Arginine and proline metabolism in Methyloferula stellata AR4 AR4T
Subsystem of EMBL GEMs Methyloferula stellata AR4 AR4T, a genome-scale metabolic model of Methyloferula stellata AR4 AR4T. It holds 34 reactions and 24 genes.
The model file names no subsystems; reactions are grouped by the subsystem or pathway that their identifiers have in BiGG, VMH, KEGG or MetaCyc, so a group may be only a fragment of its pathway.

- N2-Acetyl-L-ornithine + H2O => Acetate + Ornithine in the cytosol. Acetylornithine deacetylase (EC 3.5.1.16), encoded by WP_020173490.1.
- Carbamoyl phosphate + Ornithine <=> L-Citrulline + H+ + Phosphate in the cytosol. Ornithine carbamoyltransferase (EC 2.1.3.3), encoded by WP_040580602.1.
- L-Aspartate + ATP + L-Citrulline => AMP + N(omega)-(L-Arginino)succinate + H+ + Diphosphate in the cytosol. Argininosuccinate synthase (EC 6.3.4.5), encoded by WP_020173927.1 or WP_026595413.1.
- N(omega)-(L-Arginino)succinate <=> L-Arginine + Fumarate in the cytosol. Argininosuccinate lyase (EC 4.3.2.1), encoded by WP_026595442.1.
- L-Arginine + Succinyl-CoA => CoA + H+ + N2-Succinyl-L-arginine in the cytosol. Arginine succinyltransferase (EC 2.3.1.109), no gene assigned.
- 2 H+ + 2 H2O + N2-Succinyl-L-arginine => CO2 + 2 Ammonium + N2-Succinyl-L-ornithine in the cytosol. Succinylarginine dihydrolase (EC 3.5.3.23), encoded by WP_026595509.1.
- 2-Oxoglutarate + N2-Succinyl-L-ornithine => L-Glutamate + N2-Succinyl-L-glutamate 5-semialdehyde in the cytosol. Succinylornithine transaminase (EC 2.6.1.81), encoded by WP_026595509.1.
- Acetyl-CoA + L-Glutamate => N-Acetyl-L-glutamate + CoA + H+ in the cytosol. N-acetylglutamate synthase (EC 2.3.1.1), encoded by WP_020173917.1.
- N-Acetyl-L-glutamate + ATP => N-Acetyl-L-glutamyl 5-phosphate + ADP in the cytosol. Acetylglutamate kinase (EC 2.7.2.8), encoded by WP_020173313.1.
- N-Acetyl-L-glutamate 5-semialdehyde + NADP+ + Phosphate <=> N-Acetyl-L-glutamyl 5-phosphate + H+ + NADPH in the cytosol. N-acetyl-g-glutamyl-phosphate reductase (EC 1.2.1.38), encoded by WP_020175874.1.
- N2-Acetyl-L-ornithine + 2-Oxoglutarate <=> N-Acetyl-L-glutamate 5-semialdehyde + L-Glutamate in the cytosol. Acetylornithine transaminase (EC 2.6.1.11), encoded by WP_026595509.1 or WP_026595516.1.
- N-Acetyl-L-glutamate 5-semialdehyde + H2O => Acetate + L-Glutamate 5-semialdehyde in the cytosol. N-acetylornithine deacetylase, encoded by WP_020173490.1.
- L-Glutamate 5-semialdehyde => 1-Pyrroline-5-carboxylate + H+ + H2O in the cytosol. L-glutamate 5-semialdehyde dehydratase (spontaneous), spontaneous (no gene).
- 1-Pyrroline-5-carboxylate + 2 H2O + NAD+ => L-Glutamate + H+ + NADH in the cytosol. 1-pyrroline-5-carboxylate dehydrogenase (EC 1.5.1.12), encoded by WP_040580775.1.
- ATP + L-Glutamate => ADP + L-Glutamate 5-phosphate in the cytosol. Glutamate 5-kinase (EC 2.7.2.11), encoded by WP_020177398.1.
- L-Glutamate 5-phosphate + H+ + NADPH => L-Glutamate 5-semialdehyde + NADP+ + Phosphate in the cytosol. Glutamate-5-semialdehyde dehydrogenase (EC 1.2.1.41), encoded by WP_020177391.1.
- L-Glutamate + 2-keto-4-methylthiobutyrate => 2-Oxoglutarate + L-Methionine in the cytosol. 2-keto-4-methylthiobutyrate transamination (EC 2.6.1.5, 2.6.1.57), no gene assigned.
- 2-Oxoglutarate + Ornithine => L-Glutamate + L-Glutamate 5-semialdehyde in the cytosol. Ornithine transaminase (EC 2.6.1.13), encoded by WP_026595509.1 or WP_026595516.1.
- 2-Oxoglutarate + Putrescine => 4-Aminobutanal + L-Glutamate in the cytosol. Putrescine Transaminase (EC 2.6.1.82), encoded by WP_026595516.1.
- 1-Pyrroline-5-carboxylate + 2 H+ + NADPH => NADP+ + L-Proline in the cytosol. Pyrroline-5-carboxylate reductase (EC 1.5.1.2), encoded by WP_020174233.1.
- FAD + L-Proline => 1-Pyrroline-5-carboxylate + FADH2 + H+ in the cytosol. Proline dehydrogenase (EC 1.5.99.8), encoded by WP_040580775.1.
- H2O + NAD+ + N2-Succinyl-L-glutamate 5-semialdehyde => 2 H+ + NADH + N2-Succinyl-L-glutamate in the cytosol. Succinylglutamic semialdehyde dehydrogenase (EC 1.2.1.71), no gene assigned.
- H2O + N2-Succinyl-L-glutamate => L-Glutamate + Succinate in the cytosol. Succinylglutamate desuccinylase (EC 3.5.1.96), no gene assigned.
- H+ + Ornithine => CO2 + Putrescine in the cytosol. Ornithine Decarboxylase (EC 4.1.1.17), encoded by WP_026595549.1.
- S-Adenosylmethioninamine + Putrescine => 5-Methylthioadenosine + H+ + Spermidine in the cytosol. Spermidine synthase (EC 2.5.1.16), no gene assigned.
- 5-Methylthioadenosine + Phosphate => Adenine + 5-Methylthio-5-deoxy-D-ribose 1-phosphate in the cytosol. 5  methylthioadenosine phosphorylase (EC 2.4.2.28), encoded by WP_020174011.1.
- 5-Methylthio-5-deoxy-D-ribose 1-phosphate <=> 5-Methylthio-5-deoxy-D-ribulose 1-phosphate in the cytosol. 5-methylthioribose-1-phosphate isomerase (EC 5.3.1.23), encoded by WP_020177034.1.
- 5-Methylthio-5-deoxy-D-ribulose 1-phosphate => H2O + 2,3-diketo-5-methylthio-1-phosphopentane in the cytosol. 5-Methylthio-5-deoxy-D-ribulose 1-phosphate dehydratase (EC 4.2.1.109), no gene assigned.
- 3 H2O + 2,3-diketo-5-methylthio-1-phosphopentane => Formate + 6 H+ + Phosphate + 2-keto-4-methylthiobutyrate in the cytosol. 2 3 diketo 5 methylthio 1 phosphopentane degradation reaction, no gene assigned.
- S-Adenosyl-L-methionine + H+ => S-Adenosylmethioninamine + CO2 in the cytosol. Adenosylmethionine decarboxylase (EC 4.1.1.50), no gene assigned.
- H2O + L-Prolinylglycine => Glycine + L-Proline in the cytosol. Aminopeptidase (pro-gly), encoded by WP_020173586.1 or WP_020176124.1 or WP_026595898.1.
- 2 ATP + L-Glutamine + H2O + Bicarbonate => 2 ADP + Carbamoyl phosphate + L-Glutamate + 2 H+ + Phosphate in the cytosol. Carbamoyl-phosphate synthase (glutamine-hydrolysing) (EC 6.3.5.5), encoded by WP_020174098.1 or WP_020174793.1 or (WP_020174098.1 and WP_020174793.1).
- H2O + NAD+ + Succinic semialdehyde => 2 H+ + NADH + Succinate in the cytosol. Succinate-semialdehyde dehydrogenase (NAD) (EC 1.2.1.24), encoded by WP_026595358.1 or WP_026596068.1.
- H2O + NADP+ + Succinic semialdehyde => 2 H+ + NADPH + Succinate in the cytosol. Succinate-semialdehyde dehydrogenase (NADP) (EC 1.2.1.79), encoded by WP_026595358.1 or WP_026596068.1.

Genes: WP_020173313.1, WP_020173917.1, WP_020173490.1, WP_026595509.1, WP_026595516.1, WP_020175874.1, WP_020173586.1, WP_020176124.1, WP_026595898.1, WP_026595442.1, WP_020173927.1, WP_026595413.1, WP_020174098.1, WP_020174793.1, WP_020177391.1, WP_020177398.1, WP_020174011.1, WP_020177034.1, WP_040580602.1, WP_026595549.1, WP_040580775.1, WP_020174233.1, WP_026595358.1, WP_026596068.1